Tetrahydrofolate biosynthesis in Streptococcus hillyeri

Class: Cofactor biosynthesis. Proteins placed by automatic annotation (unreviewed entries).

Sub-pathway: 5,6,7,8-tetrahydrofolate from 7,8-dihydrofolate
Step 1 of 1: dihydrofolate reductase (EC 1.5.1.3). Genes: EAF07_02795 (A0A3L9DSE7)
  (6S)-5,6,7,8-tetrahydrofolate + NADP(+) = 7,8-dihydrofolate + NADPH + H(+) [RHEA:15009]
